One subsystem of AGORA2 Reyranella massiliensis 521, a genome-scale metabolic model of Reyranella massiliensis 521, version 2.01: 9 reactions and 10 genes.

- 5-amino-1-(5-phospho-D-ribosyl)imidazole + H2O → 4-Amino-5-hydroxymethyl-2-methylpyrimidine + glycolaldehyde + 0.5 O2 + phosphate in the cytosol. 4-amino-5-hydroxymethyl-2-methylpyrimidine synthetase, encoded by BN60_RS23365.
- 4-Amino-5-hydroxymethyl-2-methylpyrimidine + ATP → 4-Amino-2-methyl-5-phosphomethylpyrimidine + ADP + H+ in the cytosol. hydroxymethylpyrimidine kinase (ATP) (EC 2.7.1.49), encoded by BN60_RS14195.
- 4-Amino-2-methyl-5-phosphomethylpyrimidine + ATP → 2-Methyl-4-amino-5-hydroxymethylpyrimidine diphosphate + ADP in the cytosol. phosphomethylpyrimidine kinase (EC 2.7.4.7), encoded by BN60_RS14195.
- 2-Methyl-4-amino-5-hydroxymethylpyrimidine diphosphate + 4-Methyl-5-(2-phosphoethyl)-thiazole + H+ → Diphosphate + Thiamin monophosphate in the cytosol. thiamine-phosphate diphosphorylase (EC 2.5.1.3), encoded by BN60_RS26705 or BN60_RS14345.
- ATP + Thiamin monophosphate → ADP + Thiamine diphosphate in the cytosol. thiamine-phosphate kinase (EC 2.7.4.16), encoded by BN60_RS09000.
- 5-amino-1-(5-phospho-D-ribosyl)imidazole + H2O + NAD+ → 4-Amino-2-methyl-5-phosphomethylpyrimidine + 2 Formate + 3 H+ + NADH in the cytosol. 4-amino-2-methyl-5-phosphomethylpyrimidine synthetase, no gene assigned.
- Glycine + O2 → Hydrogen peroxide + Iminoglycine in the cytosol. Glycine oxidase (EC 1.4.3.19), encoded by BN60_RS26690.
- Glycine + H2O + O2 → glyoxylate + Hydrogen peroxide + Ammonium in the cytosol. Glycine oxidase (EC 1.4.3.19, 1.4.3.3), encoded by BN60_RS26690.
- ATP + L-cysteine + 1-deoxy-D-xylulose 5-phosphate + L-tyrosine → 4-Hydroxy-benzyl alcohol + 4-Methyl-5-(2-phosphoethyl)-thiazole + L-alanine + AMP + CO2 + H2O + H+ + Diphosphate in the cytosol. thiazole phosphate synthesis, encoded by unknown gene and (BN60_RS08435 or BN60_RS23815 or BN60_RS19990) and BN60_RS26700 and unknown genes.

Subsystem: Thiamine metabolism